Organism: Pleomorphomonas carboxyditropha. Proteins placed by automatic annotation (unreviewed entries).

Sub-pathway: xanthine from guanine
Step 1 of 1: guanine deaminase (EC 3.5.4.3). Genes: guaD (CJ014_14075, A0A2G9WVV4)
  guanine + H2O + H(+) = xanthine + NH4(+) [RHEA:14665]

Pathway: guanine degradation (purine metabolism) in Pleomorphomonas carboxyditropha.
